A KEGG organism pathway
Organism: Streptomyces moderatus (Prokaryotes > Bacteria > Actinomycetota > Streptomyces)
Projected from a reference pathway through KEGG orthologs, so not all of it need apply to this organism.
Only part of this genome's gene assignments is listed here.

## Genes
- POD33_33015: alpha-L-fucosidase [K01206; EC 3.2.1.51]
- POD33_34580: alpha-L-fucosidase [K01206; EC 3.2.1.51]
- POD33_06520: beta-N-acetylhexosaminidase [K12373; EC 3.2.1.52]

Name of this pathway: Lysosome - Streptomyces moderatus
KEGG pathway smod04142
Class: Cellular Processes > Transport and catabolism
